# Vitamin B6 metabolism - Citrobacter pasteurii
KEGG pathway cpar00750
Organism: Citrobacter pasteurii (Prokaryotes > Bacteria > Enterobacteria > Citrobacter)
Projected from a reference pathway through KEGG orthologs, so not all of it need apply to this organism.
Class: Metabolism > Metabolism of cofactors and vitamins

Pyridoxal phosphate biosynthesis, erythrose-4P => pyridoxal-P (module M00124, complete in this genome)
Step 1: D-Erythrose 4-phosphate <=> 4-Phospho-D-erythronate. D-Erythrose 4-phosphate + NAD+ + H2O <=> 4-Phospho-D-erythronate + NADH + H+ (R01825, EC 1.2.1.72). Catalysed by D-erythrose 4-phosphate dehydrogenase: CUC49_15030.
Step 2: 4-Phospho-D-erythronate <=> 2-Oxo-3-hydroxy-4-phosphobutanoate. 4-Phospho-D-erythronate + NAD+ <=> 2-Oxo-3-hydroxy-4-phosphobutanoate + NADH + H+ (R04210, EC 1.1.1.290). Catalysed by erythronate-4-phosphate dehydrogenase: CUC49_12100.
Step 3: 2-Oxo-3-hydroxy-4-phosphobutanoate <=> O-Phospho-4-hydroxy-L-threonine. O-Phospho-4-hydroxy-L-threonine + 2-Oxoglutarate <=> 2-Oxo-3-hydroxy-4-phosphobutanoate + L-Glutamate (R05085, EC 2.6.1.52). Catalysed by phosphoserine aminotransferase: CUC49_04255.
Step 4: O-Phospho-4-hydroxy-L-threonine => 2-Amino-3-oxo-4-phosphonooxybutyrate. O-Phospho-4-hydroxy-L-threonine + NAD+ <=> 2-Amino-3-oxo-4-phosphonooxybutyrate + NADH + H+ (R05681, EC 1.1.1.262). Catalysed by 4-hydroxythreonine-4-phosphate dehydrogenase: pdxA (CUC49_00265).
Step 5: 2-Amino-3-oxo-4-phosphonooxybutyrate => 3-Amino-2-oxopropyl phosphate. 2-Amino-3-oxo-4-phosphonooxybutyrate <=> 3-Amino-2-oxopropyl phosphate + CO2 (R07406, EC 1.1.1.262). Catalysed by 4-hydroxythreonine-4-phosphate dehydrogenase: pdxA.
Step 6: 3-Amino-2-oxopropyl phosphate => Pyridoxine phosphate. 3-Amino-2-oxopropyl phosphate + 1-Deoxy-D-xylulose 5-phosphate <=> Pyridoxine phosphate + Orthophosphate + 2 H2O (R05838, EC 2.6.99.2). Catalysed by pyridoxine 5-phosphate synthase: CUC49_13240.
Step 7: Pyridoxine phosphate => Pyridoxal phosphate. Pyridoxine phosphate + Oxygen <=> Hydrogen peroxide + Pyridoxal phosphate (R00278, EC 1.4.3.5). Catalysed by pyridoxamine 5'-phosphate oxidase: pdxH (CUC49_07275).

Further reactions
- O-Phospho-4-hydroxy-L-threonine => 4-Hydroxy-L-threonine. O-Phospho-4-hydroxy-L-threonine + H2O <=> 4-Hydroxy-L-threonine + Orthophosphate (R05086, EC 4.2.3.1). Catalysed by threonine synthase: CUC49_00020.
- Pyridoxal => Pyridoxal phosphate. ATP + Pyridoxal <=> ADP + Pyridoxal phosphate (R00174, EC 2.7.1.35). Catalysed by pyridoxine kinase: CUC49_07285, pdxK (CUC49_12470).
- Pyridoxal phosphate => Pyridoxal. Pyridoxal phosphate + H2O <=> Pyridoxal + Orthophosphate (R00173, EC 3.1.3.74). Catalysed by pyridoxal phosphatase: CUC49_03605; sugar-phosphatase / pyridoxal phosphatase: CUC49_19710.
- Pyridoxine <=> Pyridoxal. Pyridoxine + Oxygen <=> Pyridoxal + Hydrogen peroxide (R01711, EC 1.4.3.5). Catalysed by pyridoxamine 5'-phosphate oxidase: pdxH.
- Pyridoxine => Pyridoxine phosphate. ATP + Pyridoxine <=> ADP + Pyridoxine phosphate (R01909, EC 2.7.1.35). Catalysed by pyridoxine kinase: CUC49_07285, pdxK.
- Pyridoxine phosphate => Pyridoxine. Pyridoxine + Orthophosphate <=> Pyridoxine phosphate + H2O (R01911, EC 3.1.3.74). Catalysed by sugar-phosphatase / pyridoxal phosphatase: CUC49_19710.
- Pyridoxamine phosphate => Pyridoxal phosphate. Pyridoxamine phosphate + H2O + Oxygen <=> Pyridoxal phosphate + Ammonia + Hydrogen peroxide (R00277, EC 1.4.3.5). Catalysed by pyridoxamine 5'-phosphate oxidase: pdxH.
- Pyridoxamine <=> Pyridoxal. Pyridoxamine + H2O + Oxygen <=> Pyridoxal + Ammonia + Hydrogen peroxide (R01710, EC 1.4.3.5). Catalysed by pyridoxamine 5'-phosphate oxidase: pdxH.
- Pyridoxamine => Pyridoxamine phosphate. ATP + Pyridoxamine <=> ADP + Pyridoxamine phosphate (R02493, EC 2.7.1.35). Catalysed by pyridoxine kinase: CUC49_07285, pdxK.

Modules complete in this genome
- Pyridoxal phosphate biosynthesis, erythrose-4P => pyridoxal-P (M00124)
